Organism: Erigeron canadensis
Source: MapMan bin assignment (PLAZA 5.0)

RDNA chromatin factor (3):
ECA233G2635, ECA234G2787, ECA246G1081

RDNA transcriptional regulator (1):
ECA240G3678

RDNA transcriptional regulator (1):
ECA248G3600

MapMan bin: Protein biosynthesis > ribosome biogenesis > rRNA biosynthesis > rRNA transcription
Identifier: 17.1.1.1
Parent bin: Protein biosynthesis > ribosome biogenesis > rRNA biosynthesis
Child terms with annotated genes: Protein biosynthesis > ribosome biogenesis > rRNA biosynthesis > rRNA transcription > rDNA chromatin transcription factor (NCL) (3); Protein biosynthesis > ribosome biogenesis > rRNA biosynthesis > rRNA transcription > rDNA transcriptional regulator (NOF1) (1); Protein biosynthesis > ribosome biogenesis > rRNA biosynthesis > rRNA transcription > rDNA transcriptional regulator (MAS2) (1)
